A KEGG organism pathway
Organism: Cyanobacterium endosymbiont of Rhopalodia gibberula (Prokaryotes > Bacteria > Cyanobacteriota > unclassified Cyanobacteria)
Derived from the reference map by orthology, which does not show that the pathway is active here.

[Reactions]
UDP-glucose <=> UDP-glucuronate. UDP-glucose + H2O + 2 NAD+ <=> UDP-glucuronate + 2 NADH + 2 H+ (R00286, EC 1.1.1.22). Catalysed by UDPglucose 6-dehydrogenase: ugd (RGRSB_0655).
D-Ribulose 5-phosphate <=> D-Xylulose 5-phosphate (R01529, EC 5.1.3.1). Catalysed by ribulose-phosphate 3-epimerase: rpe (RGRSB_0962).

This pathway is Pentose and glucuronate interconversions - Cyanobacterium endosymbiont of Rhopalodia gibberula.
KEGG pathway cer00040
Class: Metabolism > Carbohydrate metabolism
